Gut microbiome atlas model msp_1124: Reactions with no subsystem (part 1 of 2)
Organism: unclassified Lachnospiraceae (metagenomic species pangenome msp_1124)
289 reactions.

reaction | equation | compartment | EC | gene rule | PMID
rxn00106: Triphosphate phosphohydrolase | Phosphate + PPi → H2O + Triphosphate | cytosol | 3.6.1.25, 3.6.1.1 | - | -
rxn00104: ATP:polyphosphate phosphotransferase | ADP + H+ + Triphosphate → ATP + PPi | cytosol | 2.7.4.1 | - | -
rxn00547: ATP:D-fructose 6-phosphotransferase | ATP + D-Fructose → ADP + D-fructose-6-phosphate | cytosol | 2.7.1.1, 2.7.1.4 | - | -
rxn00554: CTP:D-fructose-6-phosphate 1-phosphotransferase | CTP + D-fructose-6-phosphate → CDP + D-fructose-1,6-bisphosphate | cytosol | 2.7.1.11 | - | -
rxn00411: CTP:pyruvate O2-phosphotransferase | Phosphoenolpyruvate + CDP → Pyruvate + CTP | cytosol | 2.7.1.40 | - | -
rxn02185: 2-Acetolactate pyruvate-lyase (carboxylating) | TPP + ALCTT ⇌ Pyruvate + 2-Hydroxyethyl-ThPP | cytosol | 2.2.1.6 | - | -
rxn06200: Phosphoenolpyruvate:protein-L-histidine N-pros-phosphotransferase | Pyruvate + H+ + Protein N-pros-phosphohistidine → Phosphoenolpyruvate + Protein histidine | cytosol | 2.7.3.9 | - | -
rxn00460: UTP:pyruvate O2-phosphotransferase | UDP + Phosphoenolpyruvate → Pyruvate + UTP | cytosol | 2.7.1.40 | - | -
rxn10951: PDH2 | CoA + Pyruvate + FMN + H+ → CO2 + Acetyl-CoA + FMNH2 | cytosol | 1.2.7.1 | - | -
Biomass_Bacteria | 54.613 H2O + 59.98 ATP + 0.001787 NAD + 4.5e-05 NADH + 0.000335 NADPH + 0.000112 NADP + 0.000168 CoA + 0.01128 NH3 + 0.000223 FAD + 0.000223 Pyridoxal phosphate + 0.000223 S-Adenosyl-L-methionine + 0.000279 Acetyl-CoA + 0.2557 L-Glutamate + 0.000223 Heme + 0.003008 Mn2+ + 0.5953 Glycine + 0.003008 Zn2+ + 0.4991 L-Alanine + 0.2091 GTP + 0.3334 L-Lysine + 0.2342 L-Aspartate + 0.000223 GSH + 0.00376 Sulfate + 0.2874 L-Arginine + 0.1298 CTP + 0.2557 L-Glutamine + 0.2097 L-Serine + 0.000223 TPP + 0.003008 Cu2+ + 0.1493 L-Methionine + 0.1401 UTP + 0.004512 Ca2+ + 0.05523 L-Tryptophan + 0.18 L-Phenylalanine + 0.134 L-Tyrosine + 3.1e-05 Malonyl-CoA + 9.8e-05 Succinyl-CoA + 0.08899 L-Cysteine + 0.000223 Tetrahydrofolate + 0.004512 Cl- + 0.4378 L-Leucine + 0.02481 dATP + 0.03327 Putrescine + 0.0921 L-Histidine + 0.000223 5-10-Methylenetetrahydrofolate + 0.2148 L-Proline + 0.2342 L-Asparagine + 0.003008 Co2+ + 0.4119 L-Valine + 0.2465 L-Threonine + 0.000223 10-Formyltetrahydrofolate + 0.000223 Chorismate + 0.000223 Riboflavin + 0.02561 dGTP + 0.007519 Mg + 0.006744 Spermidine + 0.2823 L-Isoleucine + 0.000223 5-Methyltetrahydrofolate + 0.02561 dCTP + 0.02481 TTP + 0.000223 Siroheme + 5.5e-05 Bactoprenyl diphosphate + 0.006767 Fe2+ + 0.006767 fe3 + 0.001345 two linked disacharide tripeptide murein units (uncrosslinked, middle of chain) + 0.000605 two disacharide linked murein units, tripeptide crosslinked tetrapeptide (A2pm->D-ala) (middle of chain) + 0.005381 two linked disacharide tetrapeptide murein units (uncrosslinked, middle of chain) + 0.005448 two disacharide linked murein units, tetrapeptide corsslinked tetrapeptide (A2pm->D-ala) (middle of chain) + 0.000673 three disacharide linked murein units (tetrapeptide crosslinked tetrapeptide (A2pm->D-ala) & tetrapeptide corsslinked tetrapeptide (A2pm->D-ala)) (middle of chain) → 59.81 ADP + 58.8062 Phosphate + 0.7498 PPi + 59.81 H+ + Biomass | cytosol | - | - | -
rxn11007: TMDSf | 5-10-Methylenetetrahydrofolate + dUMP + FMNH2 ⇌ FMN + Tetrahydrofolate + dTMP | cytosol | 2.1.1.45 | - | -
rxn00685: 5,6,7,8-Tetrahydrofolate:NAD+ oxidoreductase | NAD + Tetrahydrofolate → NADH + 3 H+ + Folate | cytosol | 1.5.1.3 | - | -
rxn00687: 5,6,7,8-Tetrahydrofolate:NADP+ oxidoreductase | NADP + Tetrahydrofolate → NADPH + 3 H+ + Folate | cytosol | 1.5.1.3 | - | -
rxn13147: Hypothetical enzyme | H2O + Pyruvate + Glyceraldehyde3-phosphate → Phosphate + CO2 + 1-Deoxy-D-xylulose | cytosol | - | - | -
rxn10816: thiazole synthesis from xylulose | L-Tyrosine + L-Cysteine + 1-Deoxy-D-xylulose → H2O + CO2 + NH3 + Pyruvate + 2 H+ + 4-Methyl-5--2-hydroxyethyl-thiazole + 4-Hydroxy-benzylalcohol | cytosol | - | - | -
rxn90004 | Pyruvate + dCTP ⇌ Phosphoenolpyruvate + dCDP | cytosol | 2.7.1.40 | - | -
rxn00517: ITP:pyruvate O2-phosphotransferase | Phosphoenolpyruvate + IDP → Pyruvate + ITP | cytosol | 2.7.1.40 | - | -
rxn90005 | Pyruvate + TTP ⇌ Phosphoenolpyruvate + dTDP | cytosol | 2.7.1.40 | - | -
rxn06239: N-Acylneuraminate 9-phosphate pyruvate-lyase | H2O + Phosphoenolpyruvate + N-Acyl-D-mannosamine 6-phosphate → Phosphate + H+ + N-Acylneuraminate 9-phosphate | cytosol | 2.5.1.57 | - | -
rxn00557: ITP:D-fructose-6-phosphate 1-phosphotransferase | ITP + D-fructose-6-phosphate → IDP + D-fructose-1,6-bisphosphate | cytosol | 2.7.1.11 | - | -
rxn01348: ITP:Sedoheptulose 7-phosphate 1-phosphotransferase | ITP + Sedoheptulose7-phosphate → IDP + Sedoheptulose 1,7-bisphosphate | cytosol | 2.7.1.11 | - | -
rxn12239: 4-hydroxy-benzyl-alcohol dehydrogenase | NAD + 4-Hydroxy-benzylalcohol ⇌ NADH + H+ + p-Hydroxybenzaldehyde | cytosol | - | - | -
rxn00556: UTP:D-fructose-6-phosphate 1-phosphotransferase | UTP + D-fructose-6-phosphate → UDP + D-fructose-1,6-bisphosphate | cytosol | 2.7.1.11 | - | -
rxn01347: UTP:Sedoheptulose 7-phosphate 1-phosphotransferase | UTP + Sedoheptulose7-phosphate → UDP + Sedoheptulose 1,7-bisphosphate | cytosol | 2.7.1.11 | - | -
rxn09486: UDP-N-acetylglucosamine diphosphorylase | UTP + N-Acetyl-D-glucosamine1-phosphate ⇌ PPi + UDP-N-acetyl-D-galactosamine | cytosol | 2.7.7.23 | - | -
rxn09340: UDP-N-acetyl-D-galactosamine pyrophosphohydrolase (periplasm) | H2O + UDP-N-acetyl-D-galactosamine → UMP + N-Acetyl-D-galactosamine 1-phosphate | cytosol | 3.6.1.45 | - | -
rxn03902: UDPMurAc(oyl-L-Ala-D-gamma-Glu-L-Lys-D-Ala-D-Ala):undecaprenyl- | Undecaprenylphosphate + UDP-N-acetylmuramoyl-L-alanyl-D-glutamyl-L-lysyl-D-alanyl-D-alanine ⇌ UMP + N-acetylmuramoyl-L-alanyl-D-glutamyl-L-lysyl-D-alanyl-D-alanine-diphosphoundecaprenol | cytosol | 2.7.8.13 | - | -
rxn03405: UDP-N-acetylglucosamine-N-acetylmuramyl-(pentapeptide)pyrophosphoryl-undecaprenol N-acetylglucosamine transferase | UDP-N-acetylglucosamine + N-acetylmuramoyl-L-alanyl-D-glutamyl-L-lysyl-D-alanyl-D-alanine-diphosphoundecaprenol ⇌ UDP + Undecaprenyl-diphospho-N-acetylmuramoyl-(N-acetylglucosamine)-L-alanyl-D-glutamyl-L-lysyl-D-alanyl-D-alanine | cytosol | 2.4.1.227 | - | -
rxn03406: Undecaprenyl-diphospho-N-acetylmuramoyl-(N-acetylglucosamine)- | ATP + NH3 + Undecaprenyl-diphospho-N-acetylmuramoyl-(N-acetylglucosamine)-L-alanyl-D-glutamyl-L-lysyl-D-alanyl-D-alanine → ADP + Phosphate + H+ + Undecaprenyl-diphospho-N-acetylmuramoyl-(N-acetylglucosamine)-L-alanyl-D-glutaminyl-L-lysyl-D-alanyl-D-alanine | cytosol | 6.3.1.2 | - | -
rxn08035: N-acetyl-D-galactosamine 1-phosphatase (periplasm) | H2O + N-Acetyl-D-galactosamine 1-phosphate → Phosphate + H+ + N-Acetyl-D-chondrosamine | cytosol | 3.1.3.10 | - | -
rxn03194: (S)-2-Aceto-2-hydroxybutanoate pyruvate-lyase (carboxylating) | 2-Oxobutyrate + 2-Hydroxyethyl-ThPP → TPP + 2-Aceto-2-hydroxybutanoate | cytosol | 2.2.1.6 | - | -
rxn04676: D-xylulose-5-phosphate:thiamin diphosphate | TPP + D-Xylulose5-phosphate ⇌ Glyceraldehyde3-phosphate + 2-(1,2-Dihydroxyethyl)-TPP | cytosol | 2.2.1.1, 2.2.1.3 | - | -
rxn04678: D-Sedoheptulose-7-phosphate:thiamin diphosphate | TPP + Sedoheptulose7-phosphate ⇌ ribose-5-phosphate + 2-(1,2-Dihydroxyethyl)-TPP | cytosol | 2.2.1.1 | - | -
rxn09632: thiamin diphosphatase, extracellular | 2 H2O + TPP → 2 Phosphate + 2 H+ + Thiamin | cytosol | 3.1.3.2 | - | -
rxn01346: CTP:Sedoheptulose 7-phosphate 1-phosphotransferase | CTP + Sedoheptulose7-phosphate → CDP + Sedoheptulose 1,7-bisphosphate | cytosol | 2.7.1.11 | - | -
rxn01892: CTP:N-acylneuraminate cytidylyltransferase | CTP + N-Acylneuraminate → PPi + CMP-N-acylneuraminate | cytosol | 2.7.7.43 | - | -
rxn09237: ribonucleoside-triphosphate reductase (CTP) (flavodoxin) | CTP + flavodoxin (reduced) ⇌ H2O + dCTP + flavodoxin (oxidized) | cytosol | - | - | -
rxn08519: flavodoxin reductase (NADPH) | NADPH + H+ + flavodoxin (oxidized) ⇌ NADP + flavodoxin (reduced) | cytosol | 1.18.1.2 | - | -
rxn09235: ribonucleoside-triphosphate reductase (ATP) (flavodoxin) | ATP + flavodoxin (reduced) ⇌ H2O + dATP + flavodoxin (oxidized) | cytosol | - | - | -
rxn90003 | H+ + dATP + 3-Phosphoglycerate ⇌ dADP + 1,3-Bisphospho-D-glycerate | cytosol | 2.7.2.3 | - | -
rxn90002 | H+ + 3-Phosphoglycerate + dGTP ⇌ 1,3-Bisphospho-D-glycerate + dGDP | cytosol | 2.7.2.3 | - | -
rxn09616: mevalonate kinase (ctp) | CTP + Mevalonic acid → CDP + 5-phosphomevalonate | cytosol | 2.7.1.36 | - | -
rxn10003: phosphopantothenate-cysteine ligase | CTP + L-Cysteine + 4-phosphopantothenate → Phosphate + H+ + CDP + (R)-4'-Phosphopantothenoyl-L-cysteine | cytosol | 6.3.2.5 | - | -
rxn00622: Glycerophosphodiester glycerophosphohydrolase | H2O + Glycerophosphodiester → Alcohol + Glycerol-3-phosphate | cytosol | 3.1.4.46 | - | -
rxn05269: G3POA_BS | Glycerol-3-phosphate + 0.1 Palmitoyl-CoA + 0.03 strcoa + 0.03 Myristoyl-CoA + 0.07 fa11coa + 0.17 fa12coa + 0.01 fa1coa + 0.2 fa3coa + 0.34 fa4coa + 0.05 fa6coa ⇌ CoA + 0.01 1ag3p_BS | cytosol | 2.3.1.15 | - | -
rxn10410: glycerol-3-phosphate O-acyltransferase | Glycerol-3-phosphate + 0.1 Palmitoyl-CoA + 0.03 strcoa + 0.03 Myristoyl-CoA + 0.07 Iso-C17:0 CoA + 0.17 Anteiso-C17:0 CoA + 0.01 Iso-C14:0 CoA + 0.2 Iso-C15:0 CoA + 0.34 Anteiso-C15:0 CoA + 0.05 Iso-C16:0 CoA ⇌ CoA + 0.01 1ag3p_BS | cytosol | 2.3.1.15 | - | -
rxn08546: glycerol-3-phosphate acyltransferase (C12:0) | Glycerol-3-phosphate + Dodecanoyl-ACP → ACP + 1-dodecanoyl-sn-glycerol 3-phosphate | cytosol | 2.3.1.15 | - | -
rxn05457: tetradecanoyl-ACP:[acyl-carrier-protein] transferase | CoA + Myristoyl-ACP ⇌ Myristoyl-CoA + ACP | cytosol | 2.3.1.1 | - | -
rxn10203: myristoyl-glycerol-3-phosphate O-acyltransferase | Glycerol-3-phosphate + Myristoyl-CoA → CoA + 1-tetradecanoyl-sn-glycerol 3-phosphate | cytosol | 2.3.1.15 | - | -
rxn08797: Lysophospholipase L1 (2-acylglycerophosphotidate, n-C14:0) (periplasm) | H2O + 1-tetradecanoyl-sn-glycerol 3-phosphate → H+ + Glycerol-3-phosphate + Myristic acid | cytosol | 3.1.1.5 | - | -
rxn08547: glycerol-3-phosphate acyltransferase (C14:0) | Glycerol-3-phosphate + Myristoyl-ACP → ACP + 1-tetradecanoyl-sn-glycerol 3-phosphate | cytosol | 2.3.1.15 | - | -
rxn08548: glycerol-3-phosphate acyltransferase (C14:1) | Glycerol-3-phosphate + Tetradecenoyl-ACP ⇌ ACP + 1-tetradec-7-enoyl-sn-glycerol 3-phosphate | cytosol | 2.3.1.15 | - | -
rxn08552: glycerol-3-phosphate acyltransferase (C18:1) | Glycerol-3-phosphate + Octadecenoyl-ACP ⇌ ACP + 1-octadec-11-enoyl-sn-glycerol 3-phosphate | cytosol | 2.3.1.15 | - | -
rxn08802: Lysophospholipase L1 (2-acylglycerophosphotidate, n-C18:1) (periplasm) | H2O + 1-octadec-11-enoyl-sn-glycerol 3-phosphate → H+ + Glycerol-3-phosphate + octadecenoate | cytosol | 3.1.1.5 | - | -
rxn08549: glycerol-3-phosphate acyltransferase (C16:0) | Glycerol-3-phosphate + Palmitoyl-ACP → ACP + 1-hexadecanoyl-sn-glycerol 3-phosphate | cytosol | 2.3.1.15 | - | -
rxn08799: Lysophospholipase L1 (2-acylglycerophosphotidate, n-C16:0) (periplasm) | H2O + 1-hexadecanoyl-sn-glycerol 3-phosphate → H+ + Glycerol-3-phosphate + Palmitate | cytosol | 3.1.1.5 | - | -
rxn08550: glycerol-3-phosphate acyltransferase (C16:1) | Glycerol-3-phosphate + Hexadecenoyl-ACP → ACP + 1-hexadec-9-enoyl-sn-glycerol 3-phosphate | cytosol | 2.3.1.15 | - | -
rxn08800: Lysophospholipase L1 (2-acylglycerophosphotidate, n-C16:1) (periplasm) | H2O + 1-hexadec-9-enoyl-sn-glycerol 3-phosphate → H+ + Glycerol-3-phosphate + hexadecenoate | cytosol | 3.1.1.5 | - | -
rxn08551: glycerol-3-phosphate acyltransferase (C18:0) | Glycerol-3-phosphate + Octadecanoyl-ACP → ACP + 1-octadecanoyl-sn-glycerol 3-phosphate | cytosol | 2.3.1.15 | - | -
rxn08801: Lysophospholipase L1 (2-acylglycerophosphotidate, n-C18:0) (periplasm) | H2O + 1-octadecanoyl-sn-glycerol 3-phosphate → H+ + Glycerol-3-phosphate + ocdca | cytosol | 3.1.1.5 | - | -
rxn10202: palmitoyl-glycerol-3-phosphate O-acyltransferase | Glycerol-3-phosphate + Palmitoyl-CoA → CoA + 1-hexadecanoyl-sn-glycerol 3-phosphate | cytosol | 2.3.1.15 | - | -
rxn10205: isoheptadecanoyl-glycerol-3-phosphate O-acyltransferase | Glycerol-3-phosphate + fa11coa → CoA + 1-isoheptadecanoyl-sn-glycerol 3-phosphate | cytosol | 2.3.1.15 | - | -
rxn10206: anteisoheptadecanoyl-glycerol-3-phosphate O-acyltransferase | Glycerol-3-phosphate + fa12coa → CoA + 1-anteisoheptadecanoyl-sn-glycerol 3-phosphate | cytosol | 2.3.1.15 | - | -
rxn10207: isotetradecanoyl-glycerol-3-phosphate O-acyltransferase | Glycerol-3-phosphate + fa1coa → CoA + 1-isotetradecanoyl-sn-glycerol 3-phosphate | cytosol | 2.3.1.15 | - | -
rxn10208: isopentadecanoyl-glycerol-3-phosphate O-acyltransferase | Glycerol-3-phosphate + fa3coa → CoA + 1-isopentadecanoyl-sn-glycerol 3-phosphate | cytosol | 2.3.1.15 | - | -
rxn10209: anteisopentadecanoyl-glycerol-3-phosphate O-acyltransferase | Glycerol-3-phosphate + fa4coa → CoA + 1-anteisopentadecanoyl-sn-glycerol 3-phosphate | cytosol | 2.3.1.15 | - | -
rxn10210: isohexadecanoyl-glycerol-3-phosphate O-acyltransferase | Glycerol-3-phosphate + fa6coa → CoA + 1-isohexadecanoyl-sn-glycerol 3-phosphate | cytosol | 2.3.1.15 | - | -
rxn08454: fatty-acid-CoA ligase (octadecanoate transport via vectoral Co-A coupling) | ATP + CoA + H+ + ocdca → PPi + AMP + strcoa | cytosol | 6.2.1.3 | - | -
rxn08453: fatty-acid-CoA ligase (hexadecenoate transport via vectoral Co-A coupling) | ATP + CoA + H+ + hexadecenoate → PPi + AMP + Hexadecenoyl-CoA | cytosol | 6.2.1.3 | - | -
rxn08455: fatty-acid-CoA ligase (octadecenoate transport via vectoral Co-A coupling) | ATP + CoA + H+ + octadecenoate → PPi + AMP + Octadecenoyl-CoA | cytosol | 6.2.1.3 | - | -
rxn08798: Lysophospholipase L1 (2-acylglycerophosphotidate, n-C14:1) (periplasm) | H2O + 1-tetradec-7-enoyl-sn-glycerol 3-phosphate → H+ + Glycerol-3-phosphate + tetradecenoate | cytosol | 3.1.1.5 | - | -
rxn08451: fatty-acid-CoA ligase (tetradecenoate transport via vectoral Co-A coupling) | ATP + CoA + H+ + tetradecenoate → PPi + AMP + Tetradecenoyl-CoA | cytosol | 6.2.1.3 | - | -
rxn08796: Lysophospholipase L1 (2-acylglycerophosphotidate, n-C12:0) (periplasm) | H2O + 1-dodecanoyl-sn-glycerol 3-phosphate → H+ + Glycerol-3-phosphate + ddca | cytosol | 3.1.1.5 | - | -
rxn08449: fatty-acid-CoA ligase (dodecanoate transport via vectoral Co-A coupling) | ATP + CoA + H+ + ddca → PPi + AMP + Lauroyl-CoA | cytosol | 6.2.1.3 | - | -
rxn00889: sn-Glycero-3-phospho-1-inositol glycerophosphohydrolase | H2O + sn-glycero-3-Phospho-1-inositol → Glycerol-3-phosphate + L-Inositol | cytosol | 3.1.4.44, 3.1.4.46 | - | -
rxn00909: 5-Methyltetrahyfrofolate:(acceptor) oxidoreductase | 5-10-Methylenetetrahydrofolate + FADH2 ⇌ FAD + 5-Methyltetrahydrofolate | cytosol | 1.5.1.20, 1.7.99.5 | - | -
rxn00955: S-(5-deoxy-D-ribos-5-yl)-L-homocysteine homocysteine-lyase | H2O + S-Ribosylhomocysteine → D-Ribose + Homocysteine | cytosol | 4.4.1.21 | - | -
rxn00973: citrate hydro-lyase | Citrate ⇌ Isocitrate | cytosol | 4.2.1.3 | - | -
rxn01228: Lactose 6-phosphate galactohydrolase | H2O + Lactose-6-phosphate → Phosphate + H+ + LACT | cytosol | 3.2.1.23 | - | -
rxn00816: Lactose galactohydrolase | H2O + LACT → D-Glucose + Galactose | cytosol | 3.2.1.108, 3.2.1.23 | - | -
rxn08129: Amylomaltase (maltohexaose) | Maltose + Maltohexaose ⇌ D-Glucose + Maltoheptaose | cytosol | 2.4.1.25 | - | -
rxn09502: Glucokinase | ATP + D-Glucose → ADP + beta-D-Glucose 6-phosphate | cytosol | 2.7.1.2 | - | -
rxn09978: beta-glucosidase (methyl-alpha-D-glucoside) | H2O + alpha-Methyl-D-glucoside ⇌ D-Glucose + Methanol | cytosol | 3.2.1.21 | - | -
rxn09979: beta-glucosidase | H2O + beta-Methylglucoside ⇌ D-Glucose + Methanol | cytosol | 3.2.1.21 | - | -
rxn06196: Protein-L-glutamate-O4-methyl-ester acylhydrolase | H2O + Protein glutamate methyl ester ⇌ H+ + Methanol + Protein glutamate | cytosol | 3.1.1.61 | - | -
rxn06195: S-Adenosyl-L-methionine:protein-L-glutamate O-methyltransferase | S-Adenosyl-L-methionine + Protein glutamate → S-Adenosyl-homocysteine + Protein glutamate methyl ester | cytosol | 2.1.1.80 | - | -
rxn09557: uroporphyrinogen methyltransferase | 2 S-Adenosyl-L-methionine + UroporphyrinogenIII ⇌ 2 S-Adenosyl-homocysteine + 4 H+ + Sirohydrochlorin | cytosol | 2.1.1.107 | - | -
rxn12221: sirohydrochlorin ferrochelatase | Fe2+ + Sirohydrochlorin ⇌ 2 H+ + Siroheme | cytosol | - | - | -
rxn08582: aldose-1-epimerase | beta D-Galactose ⇌ Galactose | cytosol | 5.1.3.3 | - | -
rxn01259: Isomaltose 6-alpha-D-glucanohydrolase | H2O + Brachiose → 2 D-Glucose | cytosol | 3.2.1.10 | - | -
rxn01650: Pyrimidine-nucleoside:orthophosphate alpha-D-ribosyltransferase | Phosphate + N-D-Ribosylpyrimidine ⇌ Pyrimidine + Ribose 1-phosphate | cytosol | 2.4.2.2 | - | -
rxn01741: Shikimate:NADP+ 5-oxidoreductase | NADPH + H+ + 5-Dehydroshikimate → NADP + Shikimate | cytosol | 1.1.1.25 | - | -
rxn02046: D-O-Phosphoserine phosphohydrolase | H2O + D-O-Phosphoserine → Phosphate + H+ + D-Serine | cytosol | 3.1.3.3 | - | -
rxn02138: dTDPglucose 4-epimerase | dTDPglucose ⇌ dTDP-galactose | cytosol | 5.1.3.2 | - | -
rxn02187: 2-Acetolactate methylmutase | 2-Oxo-3-hydroxyisovalerate → ALCTT | cytosol | 5.4.99.3, 1.1.1.86 | - | -
rxn02195: 3'-Ribonucleotide phosphohydrolase | H2O + 3'-Ribonucleotide → Phosphate + H+ + Ribonucleoside | cytosol | 3.1.3.6 | - | -
rxn02454: Nucleoside-2',3'-cyclic-phosphate 3'-nucleotidohydrolase | H2O + 2',3'-Cyclic nucleotide → Nucleoside 3'-phosphate | cytosol | 3.1.4.16 | - | -
rxn02581: Galactosylglycerol galactohydrolase | H2O + Galactosylglycerol → Glycerol + Galactose | cytosol | 3.2.1.23 | - | -
rxn02632: (S,S)-Butane-2,3-diol:NAD+ oxidoreductase | NAD + (S,S)-2,3-Butanediol ⇌ NADH + H+ + (S)-Acetoin | cytosol | 1.1.1.76 | - | -
rxn02822: Digalactosylceramide galactohydrolase | H2O + Digalactosylceramide → Galactose + Cerebroside | cytosol | 3.2.1.22 | - | -
rxn02875: N-Acetylmuramoyl-Ala amidohydrolase | H2O + N-Acetylmuramoyl-Ala ⇌ L-Alanine + N-Acetyl-D-muramoate | cytosol | 3.5.1.28 | - | -
rxn14346: N-Acetylmuramoyl-Ala amidohydrolase | H2O + N-Acetylmuramoyl-Ala ⇌ L-Alanine + N-Acetylmuramate | cytosol | 3.5.1.28 | - | -
rxn02922: Trihexosylceramide N-acetylhexosaminohydrolase | H2O + Globoside → N-Acetyl-D-chondrosamine + Trihexosylceramide | cytosol | 3.2.1.52 | - | -
rxn02936: 3-Phospho-D-erythronate hydro-lyase | 3-Phospho-D-erythronate ⇌ H2O + Phosphoenol-4-deoxy-3-tetrulosonate | cytosol | 4.2.1.11 | - | -
rxn02990: (S)-4-Amino-5-oxopentanoate:NADP+ 5-oxidoreductase | NADP + Phosphate + L-Glutamate1-semialdehyde ⇌ NADPH + L-Glutamyl 1-phosphate | cytosol | 1.2.1.41 | - | -
rxn03102: 1-(1-Alkenyl)-sn-glycero-3-phosphocholine acylhydrolase | H2O + 1-Alkenylglycerophosphocholine → H+ + Glycerophosphocholine + Alkenate | cytosol | 3.1.1.5 | - | -
rxn03269: dTDP-6-deoxy-L-mannose:NADP+ 4-oxidoreductase | NADPH + H+ + GDP-4-oxo-L-rhamnose → NADP + GDP-L-rhamnose | cytosol | 1.1.1.133 | - | -
rxn03374: Selenocystathionine Lysteine-lyase (deaminating) | H2O + Selenocystathionine ⇌ NH3 + 2-Oxobutyrate + Selenocysteine | cytosol | 4.4.1.1 | - | -
rxn03409: Undecaprenyl-diphospho-N-acetylmuramoyl-(N-acetylglucosamine)- | ATP + NH3 + Undecaprenyl-diphospho-N-acetylmuramoyl--N-acetylglucosamine-L-ala-D-glu-meso-2-6-diaminopimeloyl-D-ala-D-ala → ADP + Phosphate + H+ + Undecaprenyl-diphospho-N-acetylmuramoyl-(N-acetylglucosamine)-L-alanyl-D-glutaminyl-meso-2,6-diaminopimeloyl-D-alanyl-D-alanine | cytosol | 6.3.1.2 | - | -
rxn03462: Gal-beta1->3GalNAc-beta1->4Gal-beta1->4Glc-beta1->1'Cer | H2O + GA1 → Galactose + GA2 | cytosol | 3.2.1.23 | - | -
rxn02495: beta-D-Galactosyl-1,4-beta-D-glucosylceramide | H2O + GA2 → N-Acetyl-D-chondrosamine + LacCer | cytosol | 3.2.1.52 | - | -
rxn03634: beta-D-Galactopyranosyl-(13)-N-acetyl-D-hexosamine:phosphate | Phosphate + H+ + Lacto-N-biose ⇌ N-Acetyl-D-glucosamine + D-Galactose 1-phosphate | cytosol | 2.4.1.211 | - | -
rxn08571: D-galactose 1-phosphatase | H2O + D-Galactose 1-phosphate → Phosphate + H+ + Galactose | cytosol | 3.1.3.10 | - | -
rxn03891: trans-hexaprenyltranstransferase | Isopentenyldiphosphate + all-trans-Hexaprenyl diphosphate → PPi + all-trans-Heptaprenyl diphosphate | cytosol | 2.5.1.30 | - | -
rxn12008 | Isopentenyldiphosphate + all-trans-Heptaprenyl diphosphate → PPi + Farnesylfarnesylgeraniol | cytosol | 2.5.1.- | - | -
rxn05028: (E)-octaprenyl-diphosphate:isopentenyl-diphosphate | Isopentenyldiphosphate + Farnesylfarnesylgeraniol → PPi + Solanesyl diphosphate | cytosol | 2.5.1.11 | - | -
rxn14012: (E)-nonaprenyl-diphosphate:isopentenyl-diphosphatenonaprenyltranstransferase | Isopentenyldiphosphate + Solanesyl diphosphate → PPi + all trans Decaprenyl diphosphate | cytosol | 2.5.1.- | - | -
rxn05030: di-trans,poly-cis-decaprenyl-diphosphate:isopentenyl-diphosphate | Isopentenyldiphosphate + all trans Decaprenyl diphosphate → PPi + Bactoprenyl diphosphate | cytosol | 2.5.1.31 | - | -
rxn08958: murein polymerizing transglycosylase 2 (three linked units) | Undecaprenyl-diphospho-N-acetylmuramoyl--N-acetylglucosamine-L-ala-D-glu-meso-2-6-diaminopimeloyl-D-ala-D-ala + two linked disacharide pentapeptide murein units (uncrosslinked, middle of chain) ⇌ Bactoprenyl diphosphate + three linked disacharide pentapeptide murein units (uncrosslinked, middle of chain) | cytosol | - | - | -
rxn08889: murein crosslinking transpeptidase 1A:(A2pm->D-ala) (periplasm) | three linked disacharide pentapeptide murein units (uncrosslinked, middle of chain) ⇌ 2 D-Alanine + three disacharide linked murein units (pentapeptide crosslinked tetrapeptide (A2pm->D-ala) tetrapeptide corsslinked tetrapeptide (A2pm->D-ala)) (middle of chain) | cytosol | - | - | -
rxn08890: murein D,D-carboxypeptidase (murein5px4p) (periplasm) | H2O + two disacharide linked murein units, pentapeptide crosslinked tetrapeptide (A2pm->D-ala) (middle of chain) ⇌ D-Alanine + two disacharide linked murein units, tetrapeptide corsslinked tetrapeptide (A2pm->D-ala) (middle of chain) | cytosol | 3.4.16.4 | - | -
rxn08891: murein D,D-carboxypeptidase (murein5px4px4p) (periplasm) | H2O + three disacharide linked murein units (pentapeptide crosslinked tetrapeptide (A2pm->D-ala) tetrapeptide corsslinked tetrapeptide (A2pm->D-ala)) (middle of chain) ⇌ D-Alanine + three disacharide linked murein units (tetrapeptide crosslinked tetrapeptide (A2pm->D-ala) & tetrapeptide corsslinked tetrapeptide (A2pm->D-ala)) (middle of chain) | cytosol | 3.4.16.4 | - | -
rxn08892: murein D,D-carboxypeptidase (murein5p5p) (periplasm) | H2O + two linked disacharide pentapeptide murein units (uncrosslinked, middle of chain) ⇌ D-Alanine + two linked disacharide pentapeptide and tetrapeptide murein units (uncrosslinked, middle of chain) | cytosol | 3.4.16.4 | - | -
rxn08893: murein D,D-carboxypeptidase (murein5p4p) (periplasm) | H2O + two linked disacharide pentapeptide and tetrapeptide murein units (uncrosslinked, middle of chain) ⇌ D-Alanine + two linked disacharide tetrapeptide murein units (uncrosslinked, middle of chain) | cytosol | 3.4.16.4 | - | -
rxn08894: murein D,D-carboxypeptidase (murein5p3p) (periplasm) | H2O + two linked disacharide pentapeptide and tripeptide murein units (uncrosslinked, middle of chain) ⇌ D-Alanine + two linked disacharide tetrapeptide and tripeptide murein units (uncrosslinked, middle of chain) | cytosol | 3.4.16.4 | - | -
rxn08927: murein L,D-carboxypeptidase (murein4p4p) (periplasm) | H2O + two linked disacharide tetrapeptide murein units (uncrosslinked, middle of chain) ⇌ D-Alanine + two linked disacharide tetrapeptide and tripeptide murein units (uncrosslinked, middle of chain) | cytosol | 3.4.17.13 | - | -
rxn08929: murein L,D-carboxypeptidase (murein4p3p) (periplasm) | H2O + two linked disacharide tetrapeptide and tripeptide murein units (uncrosslinked, middle of chain) ⇌ D-Alanine + two linked disacharide tripeptide murein units (uncrosslinked, middle of chain) | cytosol | 3.4.17.13 | - | -
rxn10191: D-alanine-poly(phosphoribitol) ligase | 45 ATP + 45 D-Alanine + Prenol-45n teichoic acid → 45 PPi + 45 AMP + Prenol-45n teichoic acid-alanine substituted | cytosol | 6.1.1.13 | - | -
rxn08897: murein D,D-endopeptidase (murein5px4p) (periplasm) | H2O + two disacharide linked murein units, pentapeptide crosslinked tetrapeptide (A2pm->D-ala) (middle of chain) ⇌ two linked disacharide pentapeptide and tetrapeptide murein units (uncrosslinked, middle of chain) | cytosol | - | - | -
rxn04866 | NADPH + H+ + GDP-4-keto-6-L-deoxygalactose → NADP + GDP-L-fucose | cytosol | 1.1.1.271 | - | -
rxn05050: 5'-ribonucleotide phosphohydrolase | H2O + 5'-Ribonucleotide → Phosphate + H+ + Ribonucleoside | cytosol | 3.1.3.5 | - | -
rxn05247: FACOAL140(ISO) | ATP + CoA + H+ + fa1 → PPi + AMP + fa1coa | cytosol | 6.2.1.3 | - | -
rxn05248: FACOAL150(anteiso) | ATP + CoA + H+ + fa4 → PPi + AMP + fa4coa | cytosol | 6.2.1.3 | - | -
rxn05249: FACOAL150(ISO) | ATP + CoA + H+ + fa3 → PPi + AMP + fa3coa | cytosol | 6.2.1.3 | - | -
rxn05250: FACOAL160(ISO) | ATP + CoA + H+ + fa6 → PPi + AMP + fa6coa | cytosol | 6.2.1.3 | - | -
rxn05251: FACOAL170(anteiso) | ATP + CoA + H+ + fa12 → PPi + AMP + fa12coa | cytosol | 6.2.1.3 | - | -
rxn05252: FACOAL170(ISO) | ATP + CoA + H+ + fa11 → PPi + AMP + fa11coa | cytosol | 6.2.1.3 | - | -
rxn05763: Dinucleotide nucleotidohydrolase | H2O + Dinucleotide → 2 Mononucleotide | cytosol | 3.6.1.9 | - | -
rxn05778 | NADH + NH3 + 2-Oxo acid → H2O + NAD + alpha-Amino acid | cytosol | 1.4.1.1, 1.4.1.2, 1.4.1.3, 1.4.1.4, 1.4.1.5, 1.4.1.7, 1.4.1.8, 1.4.1.9, 1.4.1.10, 1.4.1.12, 1.4.1.15, 1.4.1.19, 1.4.1.20 | - | -
rxn05779 | NADPH + NH3 + 2-Oxo acid → H2O + NADP + alpha-Amino acid | cytosol | 1.4.1.1, 1.4.1.2, 1.4.1.3, 1.4.1.4, 1.4.1.5, 1.4.1.7, 1.4.1.8, 1.4.1.9, 1.4.1.10, 1.4.1.12, 1.4.1.15, 1.4.1.19, 1.4.1.20 | - | -
rxn05824: Acyl-CoA hydrolase | H2O + Acyl-CoA → CoA + Carboxylic acid + H+ | cytosol | 3.1.2.18, 3.1.2.19, 3.1.2.20 | - | -
rxn05874: Orthophosphoric-monoester phosphohydrolase (alkaline optimum) | H2O + Phosphate monoester → Phosphate + Alcohol + H+ | cytosol | 3.1.3.1, 3.1.3.2 | - | -